Organism: Dioscorea dumetorum
Source: MapMan bin assignment (PLAZA 5.0)

Voltage-gated calcium cation channel (1):
DDU314G0172

Voltage-gated potassium cation channel (16):
DDU699G0015, DDU314G0354, DDU550G0107, DDU879G0223, DDU837G0001, DDU521G0010, DDU613G0313, DDU657G0016, DDU879G0208, DDU314G0280, DDU145G0048, DDU782G0013, DDU440G0007, DDU556G0340, DDU314G0424, DDU230G0018

Voltage-gated potassium cation channel (9):
DDU138G0011, DDU218G0022, DDU219G0028, DDU365G0003, DDU409G0006, DDU411G0018, DDU526G0088, DDU565G0246, DDU613G0588

Cyclic nucleotide-gated cation channel (25):
DDU049G0234, DDU095G0008, DDU152G0055, DDU386G0016, DDU389G0033, DDU391G0001, DDU483G0002, DDU495G0010, DDU500G0444, DDU506G0060, DDU509G0047, DDU509G0333, DDU512G0409, DDU556G0473, DDU556G1133, DDU565G0132, DDU693G0283, DDU791G0041, DDU801G0044, DDU801G0163, DDU829G0006, DDU845G0015, DDU884G0015, DDU914G0116, DDU917G0008

Cation channel (4):
DDU274G0531, DDU848G0001, DDU879G0043, DDU879G0320

MapMan bin: Solute transport > channels > VIC superfamily
Identifier: 24.3.2
Parent bin: Solute transport > channels
Child terms with annotated genes: Solute transport > channels > VIC superfamily > voltage-gated calcium cation channel (TPC) (1); Solute transport > channels > VIC superfamily > voltage-gated potassium cation channel (AKT/SKOR/GORK) (16); Solute transport > channels > VIC superfamily > voltage-gated potassium cation channel (TPK/KCO) (9); Solute transport > channels > VIC superfamily > cyclic nucleotide-gated cation channel (CNGC) (25); Solute transport > channels > VIC superfamily > cation channel (DMI1) (4)
